RNA processing > pre-mRNA splicing > spliceosome-associated non-snRNP factor activities > splicing factor (SCL28/30/33)
Helianthus annuus, MapMan bin assignment (PLAZA 5.0)

Identifier: 16.2.6.2
Parent bin: RNA processing > pre-mRNA splicing > spliceosome-associated non-snRNP factor activities

Genes assigned to this bin (6):
- HanXRQChr01g0021651
- HanXRQChr07g0201281
- HanXRQChr09g0259771
- HanXRQChr13g0397791
- HanXRQChr13g0405311
- HanXRQChr14g0437721
